glycine cleavage

Organism: Brassica rapa FPsc
Source: Brapa_FPscCyc table of 20180702 (computationally predicted pathway/genome database)

Identifier: GLYCLEAV-PWY
Synonyms: glycine cleavage system; glycine decarboxylase complex; gcv system; glycine cleavage complex
Pathway class: Glycine Degradation
Evidence in the reference record: experimental

Summary (from the reference record of this pathway):
General Background 2-oxo acid dehydrogenase complexes convert 2-oxo acids to the corresponding acyl-CoA derivatives and produce NADH and CO2 in an irreversible reaction. Five members of this family are known at present, including the pyruvate dehydrogenase complex (PDHC), the 2-oxoglutarate dehydrogenase complex (OGDHC), the branched-chain α-keto acid dehydrogenase complex (BCDHC), the glycine cleavage complex (GDHC - this pathway), and the acetoin dehydrogenase complex (ADHC). They all function at strategic points in (usually aerobic) catabolic pathways and are subject to stringent control [PMID 9655933]. With the exception of GDHC, the 2-oxo acid dehydrogenase complexes share a common structure. They consist of three main components, namely a 2-oxo acid dehydrogenase (E1), a dihydrolipoamide acyltransferase (E2), and dihydrolipoamide dehydrogenase (E3). In Gram-positive bacteria and mitochondria, the E1 component is a heterodimer composed of two subunits, while in Gram-negative bacteria it is made of a single type of subunit. In all cases described so far, many copies of each subunit assemble to form the full complex. For example, the Escherichia coli K-12 pyruvate dehydrogenase comprises 24, 24, and 12 units of the E1, E2, and E3 components, respectively. The core of the complex is made of either 24 (Gram-negative bacteria) or 60 (mitochondria) E2 units, which contain the lipoyl active site in the form of lipoyllysine, as well as binding sites for the other two subunits. E1, which contains a thiamine diphosphate cofactor, catalyzes the binding of the 2-oxo acid to the lipoyl group of E2, which then transfers an acyl group (the nature of the acyl group depends on the particular enzyme) to coenzyme A, forming an acyl-CoA. During this transfer, the lipoyl group is reduced to dihydrolipoyl. E3 then transfers the protons to NAD, forming NADH and restoring the dihydrolipoyllysine group back to lipoyllysine. Cryoelectron microscopy of PDHC from Geobacillus stearothermophilus [PMID 12411477] and ox kidney [PMID 11752427] has revealed that the E2 inner core is surrounded by an outer shell of E1 and E3 components, with the lipoyl domains confined to the annular space between them where they must make successive journeys between the three types of active sites (E1-E3), which are physically far apart [PMID 12795594]. About This Pathway In eukaryotes the mitochondrial glycine cleavage complex (glycine decarboxylase complex) is a loosely-associated multienzyme complex that catalyzes the oxidative cleavage of glycine to carbon dioxide, ammonia, and a methylene group, in a multistep reaction (in [PMID 15791207]). The methylene group, carried by 5,10-methylenetetrahydropteroyl mono-L-glutamate, enters cellular one-carbon metabolism. In mammals, it is the primary pathway for glycine catabolism [PMID 6402507]. The glycine cleavage complex is composed of four different proteins: the P-protein (EC 1.4.4.2, glycine dehydrogenase (aminomethyl-transferring)); the T-protein (EC 2.1.2.10, aminomethyltransferase); the L-protein (EC 1.8.1.4, dihydrolipoyl dehydrogenase); and the H-protein (lipoyl-carrier protein, a non-enzyme that contains a lipoyl group that interacts successively with the three other components of the complex during the enzymatic reactions. The L-protein (also known as the E3 component) also participates in the pyruvate decarboxylation to acetyl CoA, the 2-oxoglutarate decarboxylation to succinyl-CoA, and the 2-oxoisovalerate decarboxylation to isobutanoyl-CoA multienzyme systems. In plants, this complex is known as the glycine decarboxylase complex and functions in photorespiration. Its components from the mitochondria of Pisum sativum (pea) leaf have been extensively studied [PMID 3080433] and reviewed in [PMID 11286922]. In vertebrates, the components of the glycine cleavage complex from Gallus gallus (chicken) have been well studied [PMID 1993704, 1526969, 1993703]. The glycine cleavage complex is also present in bacteria as shown here for the Escherichia coli glycine cleavage system [PMID 11495998]. In addition, components of the glycine cleavage complex have been characterized in archaea including the T-protein from Pyrococcus horikoshii [PMID 15272174] and the L-protein from halophilic archaebacteria [PMID 6426463, 8655478] (although the role of the L-protein in glycine metabolism in halophiles is unclear [PMID 8655478]). In yeast, studies have been done on the regulation of genes encoding components of the glycine cleavage complex [PMID 12702322]. In humans, non-ketotic hyperglycinemia results from deficiency-causing mutations in the genes encoding P-protein, or T-protein. This autosomal recessively inherited disorder results in accumulation of large amounts of glycine in body fluids such as plasma and cerebrospinal fluid, causing severe neurological symptoms [PMID 16450403] and in [PMID 16051266]. Mutations in gene DLD that encodes L-protein can result in lipoamide dehydrogenase deficiency, a disease with multiple physiological symptoms and significant morbidity [PMID 9934985]. Crystal structures of the components of the glycine cleavage complex have been determined from plant, animal, and bacterial sources. References include: P-protein [PMID 15791207], T-protein [PMID 15272174, 16051266], L-protein [PMID 10806386], and H-protein [PMID 10806386]. The reactions of the glycine cleavage complex are reversible, and also provide a route for glycine biosynthesis (see MetaCyc pathway glycine biosynthesis II).

Steps:
1. glycine + a [glycine-cleavage complex H protein] N6-[(R)-lipoyl]-L-lysine + H+ <=> a [glycine-cleavage complex H protein] N6-aminomethyldihydrolipoyl-L-lysine + CO2 (EC 1.4.4.2; GCVP-RXN)
   enzyme: glycine decarboxylase, encoded by Brara.A00490, Brara.C01767, Brara.D02127, Brara.E00924
   follows step 3
2. a [glycine-cleavage complex H protein] N6-aminomethyldihydrolipoyl-L-lysine + a tetrahydrofolate <=> a [glycine-cleavage complex H protein] N6-dihydrolipoyl-L-lysine + a 5,10-methylenetetrahydrofolate + ammonium (EC 2.1.2.10; GCVT-RXN)
   enzyme: aminomethyltransferase, encoded by Brara.A02509, Brara.F00792, Brara.H02688, Brara.I05156, Brara.C01767, Brara.D02127, Brara.E00924
3. a [glycine-cleavage complex H protein] N6-dihydrolipoyl-L-lysine + NAD+ <=> a [glycine-cleavage complex H protein] N6-[(R)-lipoyl]-L-lysine + NADH + H+ (EC 1.8.1.4; RXN-8629)
   enzyme: H-Gcv-protein-(dihydrolipoyl)lysine:NAD+ oxidoreductase, encoded by Brara.C01767, Brara.D02127, Brara.E00924, Brara.F00457
   enzyme: dihydrolipoyl dehydrogenase, encoded by Brara.E02460, Brara.C04483, Brara.C03624, Brara.A01932

Genes (13): Brara.A00490, Brara.C01767, Brara.D02127, Brara.E00924, Brara.A02509, Brara.F00792, Brara.H02688, Brara.I05156, Brara.F00457, Brara.E02460, Brara.C04483, Brara.C03624, Brara.A01932
